MapMan bin: RNA biosynthesis > transcriptional regulation > C2C2 transcription factor superfamily > GATA trancription factor families > transcription factor (C-GATA)
Species: Zoysia japonica ssp. nagirizaki
Database: MapMan bin assignment (PLAZA 5.0)
Identifier: 15.5.1.3.2
Parent bin: RNA biosynthesis > transcriptional regulation > C2C2 transcription factor superfamily > GATA trancription factor families

Genes assigned to this bin (4):
Zjn_sc00008.1.g01490.1.sm.mkhc Zjn_sc00013.1.g00460.1.am.mkhc Zjn_sc00014.1.g00450.1.sm.mkhc Zjn_sc00068.1.g02120.1.sm.mkhc
